# Cortisol synthesis and secretion - Vulpes lagopus (Arctic fox)
KEGG pathway vlg04927
Organism: Vulpes lagopus (Arctic fox) (Eukaryotes > Animals > Mammals > Carnivora)
The steps and any description are KEGG's general ones. This genome's genes are matched to them by orthology.
Class: Organismal Systems > Endocrine system

Cortisol is the main endogenous glucocorticoid, which affects a plethora of physiological functions, e.g., lipid and glucose metabolism, metabolic homeostasis and adaptation to stress. Cortisol production is primarily regulated by corticotropin (ACTH) in zona fasciculata. The stimulatory effect of ACTH on cortisol synthesis depends on cAMP dependent signaling, but also involves membrane depolarization and increased cytosolic Ca2+. Each of cAMP and Ca2+ induces the expression of StAR, stimulating intramitochondrial cholesterol transfer, as well as the steroidogenic enzymes in the pathway from cholesterol to cortisol (e.g., CHE, CYP17A1, CYP11B1).

## Interactions and regulation (reference wiring, genes placed by orthology)
- MC2R binds MRAP.
- POMC activates MC2R.
- MC2R activates 121477898 [GNAS]/121477899 [GNAS].
- 121477898 [GNAS]/121477899 [GNAS] activates ADCY1 group (ADCY1, ADCY2, ADCY3, ADCY4, ADCY5, ADCY6, ADCY7, ADCY8, ADCY9, 121492610 [ADCY1]).
- ADCY1 group activates 3',5'-Cyclic AMP.
- 3',5'-Cyclic AMP activates PRKACB/PRKACA.
- PRKACB/PRKACA inhibits KCNK2.
- PRKACB/PRKACA activates NR5A1, NR4A1, SP1, PBX1 and CREB1 group (CREB1, ATF2, ATF4, CREB3L4, CREB3L2, CREB3, CREB3L3, CREB3L1, CREB5, ATF6B).
- NR5A1 induces expression of 121499022 [CYP11B1], 121485837 [CYP17A], STAR and NCEH1.
- KCNK2 indirectly activates CACNA1G/CACNA1H/CACNA1I.
- CREB1 group induces expression of STAR, 121499022 [CYP11B1], 121485837 [CYP17A] and NCEH1.
- PBX1 induces expression of 121499022 [CYP11B1], 121485837 [CYP17A], STAR and NCEH1.
- SP1 induces expression of 121499022 [CYP11B1], 121485837 [CYP17A], STAR and NCEH1.
- NR4A1 induces expression of 121499022 [CYP11B1], 121485837 [CYP17A], STAR and NCEH1.
- AGT activates AGTR1.
- AGTR1 activates GNAQ/GNA11.
- GNAQ/GNA11 activates PLCB3 group (PLCB3, PLCB2, PLCB1, PLCB4).
- GNAQ/GNA11 indirectly inhibits KCNK2.
- PLCB3 group activates D-myo-Inositol 1,4,5-trisphosphate.
- D-myo-Inositol 1,4,5-trisphosphate activates ITPR1/ITPR2/ITPR3.
- NR0B1 inhibits NR5A1.
- Calcium cation inhibits KCNK2.

## Genes
- 121490669: 3 beta-hydroxysteroid dehydrogenase/Delta 5-->4-isomerase [K00070; EC 1.1.1.145, 5.3.3.1]
- 121499022: cytochrome P450 11B1, mitochondrial-like isoform X1 [K00497; EC 1.14.15.4]
- 121485703: LOW QUALITY PROTEIN: cholesterol side-chain cleavage enzyme, mitochondrial [K00498; EC 1.14.15.6]
- 121485837: steroid 17-alpha-hydroxylase/17,20 lyase [K00512; EC 1.14.14.19, 1.14.14.32]
- 121500818: steroid 21-hydroxylase isoform X1 [K00513; EC 1.14.14.16]
- AGTR1 (121478784): angiotensin II receptor type 1 [K04166]
- MC2R (121481880): melanocortin 2 receptor [K04200]
- PRKACB (121486651): cAMP-dependent protein kinase catalytic subunit beta isoform X1 [K04345; EC 2.7.11.11]
- PRKACA (121495416): cAMP-dependent protein kinase catalytic subunit alpha [K04345; EC 2.7.11.11]
- ATF4 (121492052): cyclic AMP-dependent transcription factor ATF-4 [K04374]
- ATF2 (121501564): cyclic AMP-dependent transcription factor ATF-2 isoform X1 [K04450]
- NR4A1 (121480247): nuclear receptor subfamily 4 group A member 1 [K04465]
- 121477898: guanine nucleotide-binding protein G(s) subunit alpha isoform X1 [K04632]
- 121477899: neuroendocrine secretory protein 55 [K04632]
- GNAQ (121484745): guanine nucleotide-binding protein G(q) subunit alpha [K04634]
- GNA11 (121495327): guanine nucleotide-binding protein subunit alpha-11 [K04635]
- SP1 (121479904): transcription factor Sp1 isoform X1 [K04684]
- CACNA1C (121479835): voltage-dependent L-type calcium channel subunit alpha-1C isoform X1 [K04850]
- CACNA1D (121494863): voltage-dependent L-type calcium channel subunit alpha-1D isoform X1 [K04851]
- CACNA1F (121483414): voltage-dependent L-type calcium channel subunit alpha-1F isoform X1 [K04853]
- CACNA1G (121472791): voltage-dependent calcium channel T type alpha-1G [K04854]
- CACNA1H (121486675): voltage-dependent calcium channel T type alpha-1H [K04855]
- CACNA1I (121491727): voltage-dependent calcium channel T type alpha-1I [K04856]
- CACNA1S (121493117): voltage-dependent L-type calcium channel subunit alpha-1S isoform X1 [K04857]
- KCNA4 (121474485): potassium voltage-gated channel Shaker-related subfamily A member 4 [K04877]
- KCNK2 (121501358): potassium channel subfamily K member 2 [K04913]
- KCNK3 (121490967): potassium channel subfamily K member 3 [K04914]
- ITPR1 (121495032): inositol 1,4,5-trisphosphate receptor type 1 isoform X1 [K04958]
- ITPR2 (121479635): inositol 1,4,5-trisphosphate receptor type 2 isoform X1 [K04959]
- ITPR3 (121479576): inositol 1,4,5-trisphosphate receptor type 3 isoform X1 [K04960]
- POMC (121491658): proopiomelanocortin [K05228]
- PLCB3 (121472045): 1-phosphatidylinositol 4,5-bisphosphate phosphodiesterase beta-3 [K05858; EC 3.1.4.11]
- PLCB2 (121476506): 1-phosphatidylinositol 4,5-bisphosphate phosphodiesterase beta-2 isoform X1 [K05858; EC 3.1.4.11]
- PLCB1 (121477755): 1-phosphatidylinositol 4,5-bisphosphate phosphodiesterase beta-1 isoform X1 [K05858; EC 3.1.4.11]
- PLCB4 (121478236): 1-phosphatidylinositol 4,5-bisphosphate phosphodiesterase beta-4 isoform X1 [K05858; EC 3.1.4.11]
- CREB1 (121480493): cyclic AMP-responsive element-binding protein 1 isoform X1 [K05870]
- ADCY1 (121490100): adenylate cyclase type 1 [K08041; EC 4.6.1.1]
- 121492610: LOW QUALITY PROTEIN: adenylate cyclase type 1-like [K08041; EC 4.6.1.1]
- ADCY2 (121477531): adenylate cyclase type 2 [K08042; EC 4.6.1.1]
- ADCY3 (121491160): adenylate cyclase type 3 [K08043; EC 4.6.1.1]
- ADCY4 (121493259): adenylate cyclase type 4 isoform X1 [K08044; EC 4.6.1.1]
- ADCY5 (121501047): adenylate cyclase type 5 isoform X1 [K08045; EC 4.6.1.1]
- ADCY6 (121479760): adenylate cyclase type 6 isoform X1 [K08046; EC 4.6.1.1]
- ADCY7 (121497930): adenylate cyclase type 7 isoform X1 [K08047; EC 4.6.1.1]
- ADCY8 (121498514): adenylate cyclase type 8 isoform X1 [K08048; EC 4.6.1.1]
- ADCY9 (121486234): adenylate cyclase type 9 [K08049; EC 4.6.1.1]
- NR5A1 (121473571): steroidogenic factor 1 [K08560]
- NR0B1 (121482756): nuclear receptor subfamily 0 group B member 1 [K08562]
- CREB5 (121474745): cyclic AMP-responsive element-binding protein 5 isoform X1 [K09047]
- CREB3L4 (121484743): cyclic AMP-responsive element-binding protein 3-like protein 4 isoform X1 [K09048]
- CREB3L2 (121489094): cyclic AMP-responsive element-binding protein 3-like protein 2 [K09048]
- CREB3 (121494424): cyclic AMP-responsive element-binding protein 3 isoform X1 [K09048]
- CREB3L3 (121494648): cyclic AMP-responsive element-binding protein 3-like protein 3 [K09048]
- CREB3L1 (121501517): cyclic AMP-responsive element-binding protein 3-like protein 1 [K09048]
- ATF6B (121500790): cyclic AMP-dependent transcription factor ATF-6 beta isoform X1 [K09049]
- PBX1 (121501740): pre-B-cell leukemia transcription factor 1 [K09355]
- AGT (121488092): angiotensinogen [K09821]
- LDLR (121495036): low-density lipoprotein receptor [K12473]
- SCARB1 (121475317): scavenger receptor class B, member 1 [K13885]
- NCEH1 (121477431): neutral cholesterol ester hydrolase 1 [K14349; EC 3.1.1.-]
- ORAI1 (121475602): calcium release-activated calcium channel protein 1 [K16056]
- STAR (121489745): steroidogenic acute regulatory protein, mitochondrial [K16931]
- PDE8B (121489380): high affinity cAMP-specific and IBMX-insensitive 3',5'-cyclic phosphodiesterase 8B isoform X1 [K18437; EC 3.1.4.53]
- PDE8A (121490144): high affinity cAMP-specific and IBMX-insensitive 3',5'-cyclic phosphodiesterase 8A isoform X1 [K18437; EC 3.1.4.53]
- MRAP (121479591): melanocortin-2 receptor accessory protein [K22398]
